Hypericibacter-adhaerens (paromita98/RECONSTRUCTION-OF-GENOME-SCALE-METABOLIC-MODEL): D-sorbitol biosynthesis I
Organism: Hypericibacter adhaerens
4 reactions and 1 gene.

1. D-glucose-6-phosphate aldose-ketose-isomerase (rxn00558_c0), EC 5.3.1.9
   D-glucose-6-phosphate <=> D-fructose-6-phosphate  (cytosol)
   Genes: NZ_CP042582_1_1429220_1427628

2. beta-D-Glucose 6-phosphate ketol-isomerase (rxn02380_c0), EC 5.3.1.9
   beta-D-Glucose 6-phosphate <=> D-fructose-6-phosphate  (cytosol)
   Genes: NZ_CP042582_1_1429220_1427628

3. alpha-D-Glucose 6-phosphate ketol-isomerase (rxn01977_c0), EC 5.3.1.9
   D-glucose-6-phosphate <=> beta-D-Glucose 6-phosphate  (cytosol)
   Genes: NZ_CP042582_1_1429220_1427628

4. alpha-D-Glucose 6-phosphate ketol-isomerase (rxn15364_c0), EC 5.3.1.9
   6-O-phosphonato-alpha-D-glucopyranose <=> 6-O-phosphonato-beta-D-fructofuranose  (cytosol)
   Genes: NZ_CP042582_1_1429220_1427628